Pathway: Folate transport and metabolism - Clostridium botulinum B1 Okra
KEGG pathway cbb04981
Organism: Clostridium botulinum B1 Okra (Prokaryotes > Bacteria > Clostridia > Clostridium)
Genes are placed on KEGG's reference pathway by orthology. The organism may not use every step.
Class: Organismal Systems > Digestive system

Genes
- CLD_1958: 5-formyltetrahydrofolate cyclo-ligase family protein [K01934; EC 6.3.3.2]
- glyA (CLD_1970): serine hydroxymethyltransferase [K00600; EC 2.1.2.1]
- thyA (CLD_3796): thymidylate synthase [K00560; EC 2.1.1.45]
- CLD_2933: putative 5-methyltetrahydrofolate--homocysteine methyltransferase [K00548; EC 2.1.1.13]
